# Protein modification > phosphorylation > TKL protein kinase superfamily > URK kinase families > protein kinase (URK-1)

Organism: Populus trichocarpa
Source: MapMan bin assignment (PLAZA 5.0)

Genes assigned to this bin (4):
- LOC18097780 (probable receptor-like protein kinase At1g49730)
- LOC18102106 (probable receptor-like protein kinase At1g49730)
- LOC7470599 (probable receptor-like protein kinase At1g49730)
- LOC7489331 (probable receptor-like protein kinase At1g49730)

Identifier: 18.4.1.29.1
Parent bin: Protein modification > phosphorylation > TKL protein kinase superfamily > URK kinase families
